Iron-sulfur cluster biosynthesis in Marinomonas profundi

Class: Cofactor biosynthesis. Proteins placed by automatic annotation (unreviewed entries).

Member: cysteine desulfurase (EC 2.8.1.7). Genes: iscS (HGG82_04215, A0A847R7B2)
  (sulfur carrier)-H + L-cysteine = (sulfur carrier)-SH + L-alanine [RHEA:43892]
